Lipid metabolism > lipid degradation > fatty acid degradation > glyoxylate cycle > acetate-malate shunt > peroxisomal acetyl-CoA synthetase (ACN/BZU)
Triticum turgidum, MapMan bin assignment (PLAZA 5.0)

Identifier: 5.7.3.6.6.1
Parent bin: Lipid metabolism > lipid degradation > fatty acid degradation > glyoxylate cycle > acetate-malate shunt

Genes assigned to this bin (3):
- TRITD4Av1G058260
- TRITD4Av1G058270
- TRITD4Bv1G116300
